A KEGG organism pathway
Organism: Hyaena hyaena (striped hyena) (Eukaryotes > Animals > Mammals > Carnivora)
Projected from a reference pathway through KEGG orthologs, so not all of it need apply to this organism.

Interactions and regulation (reference wiring, genes placed by orthology)
  Key: -> activation, -| inhibition, => induced expression, =| repressed expression, --- binding, -+- dissociation, ..> indirect effect, -/- lost interaction, ... state change.
  INS -> INSR
  INSR -> IRS1 group (IRS1, IRS2, IRS4, 120223687 [IRS3])
  IRS1 group -> PIK3CB group (PIK3CB, PIK3CD, PIK3CA, PIK3R1, PIK3R2, 120247089 [PIK3R1_2_3])
  PIK3CB group -> Phosphatidylinositol-3,4,5-trisphosphate
  Phosphatidylinositol-3,4,5-trisphosphate -> AKT3/AKT2/AKT1
  AKT3/AKT2/AKT1 -> ADCY1 group (ADCY1, ADCY2, ADCY3, ADCY4, ADCY5, ADCY6, ADCY7, ADCY8, ADCY9)
  AKT3/AKT2/AKT1 -| FOXO1/FOXO3 (phosphorylation)
  AKT3/AKT2/AKT1 -> MTOR/RPTOR/AKT1S1 (phosphorylation)
  AKT3/AKT2/AKT1 -> PRKAA2 group (PRKAA2, PRKAA1, PRKAB2, PRKAB1, PRKAG1, PRKAG2, PRKAG3, 120224384 [PRKAB]) (indirect effect)
  ADCY1 group -> 3',5'-Cyclic AMP
  3',5'-Cyclic AMP -> PRKACB/PRKACA
  PRKACB/PRKACA -| FOXO1/FOXO3 (phosphorylation)
  FOXO1/FOXO3 => SOD2; CAT; ATG5
  PRKAA2 group -| MTOR/RPTOR/AKT1S1
  MTOR/RPTOR/AKT1S1 -> RPS6KB2/RPS6KB1 (phosphorylation)
  IGF1 -> IGF1R
  IGF1R -> HRAS/KRAS/NRAS
  HRAS/KRAS/NRAS -> PIK3CB group
  INS/IGF1 -> IGF1R
  IGF1R -> IRS1; PIK3CB group
  IRS1 -> PIK3CB group
  AKT3/AKT2/AKT1 -| FOXO3 (phosphorylation)
  AKT3/AKT2/AKT1 -> MTOR/RPTOR (phosphorylation)
  FOXO3 => SOD2/SOD1; HSPA8 group (HSPA8, HSPA6, CRYAB, 120221892 [HSPA1_6_8], 120221893 [HSPA1_6_8], 120221952 [HSPA1_6_8], 120227766 [HSPA1_6_8], 120240081 [HSPA1_6_8], 120249032 [HSPA1_6_8])
  MTOR/RPTOR -> RPS6KB2/RPS6KB1 (phosphorylation)
  MTOR/RPTOR -| EIF4EBP2
  EIF4EBP2 => SOD2/SOD1; HSPA8 group
  SIRT1 -> FOXO1/FOXO3
  PRKAA2 group -| MTOR/RPTOR
  HDAC1/HDAC2 -| SIRT1 (indirect effect)
  INSR -> IRS1; PIK3CB/PIK3CD/PIK3CA
  IRS1 -> PIK3CB/PIK3CD/PIK3CA
  PIK3CB/PIK3CD/PIK3CA -> Phosphatidylinositol-3,4,5-trisphosphate
  RPS6KB2/RPS6KB1 -| FOXA2
  FOXA2 => SOD2; CAT
  FOXO3 => SOD2; CAT
  SIRT1 -> FOXO3

Genes
  PIK3CB (120220979): phosphatidylinositol 4,5-bisphosphate 3-kinase catalytic subunit beta isoform [K00922; EC 2.7.1.153]
  PIK3CD (120233608): phosphatidylinositol 4,5-bisphosphate 3-kinase catalytic subunit delta isoform isoform X1 [K00922; EC 2.7.1.153]
  PIK3CA (120246696): phosphatidylinositol 4,5-bisphosphate 3-kinase catalytic subunit alpha isoform [K00922; EC 2.7.1.153]
  PIK3R1 (120219997): phosphatidylinositol 3-kinase regulatory subunit alpha isoform X1 [K02649]
  PIK3R2 (120239233): phosphatidylinositol 3-kinase regulatory subunit beta [K02649]
  120247089: phosphoinositide-3-kinase regulatory subunit alpha/beta/delta [K02649]
  HRAS (120223392): GTPase HRas isoform X1 [K02833]
  HSPA8 (120220580): heat shock cognate 71 kDa protein [K03283]
  120221892: heat shock 70 kDa protein 1-like [K03283]
  120221893: heat shock 70 kDa protein 1 [K03283]
  120221952: heat shock cognate 71 kDa protein-like [K03283]
  120227766: heat shock 70 kDa protein 1 [K03283]
  120240081: heat shock cognate 71 kDa protein-like [K03283]
  HSPA6 (120241045): heat shock 70 kDa protein 6 [K03283]
  120249032: heat shock cognate 71 kDa protein-like [K03283]
  CLPB (120245144): ATP-dependent Clp protease ATP-binding subunit ClpB [K03695]
  CAT (120232576): catalase [K03781; EC 1.11.1.6]
  PRKACB (120241649): cAMP-dependent protein kinase catalytic subunit beta isoform X1 [K04345; EC 2.7.11.11]
  PRKACA (120245321): cAMP-dependent protein kinase catalytic subunit alpha isoform X1 [K04345; EC 2.7.11.11]
  AKT3 (120235277): RAC-gamma serine/threonine-protein kinase [K04456; EC 2.7.11.1]
  AKT2 (120244696): RAC-beta serine/threonine-protein kinase [K04456; EC 2.7.11.1]
  AKT1 (120247774): RAC-alpha serine/threonine-protein kinase [K04456; EC 2.7.11.1]
  INS (120226896): insulin [K04526]
  INSR (120244875): insulin receptor isoform X1 [K04527; EC 2.7.10.1]
  SOD2 (120223336): superoxide dismutase, Fe-Mn family [K04564; EC 1.15.1.1]
  SOD1 (120229702): superoxide dismutase [Cu-Zn] [K04565; EC 1.15.1.1]
  RPS6KB2 (120233932): ribosomal protein S6 kinase beta-2 isoform X1 [K04688; EC 2.7.11.1]
  RPS6KB1 (120241926): ribosomal protein S6 kinase beta-1 isoform X1 [K04688; EC 2.7.11.1]
  IGF1R (120233674): insulin-like growth factor 1 receptor isoform X1 [K05087; EC 2.7.10.1]
  IGF1 (120245431): insulin-like growth factor I isoform X1 [K05459]
  HDAC1 (120231446): histone deacetylase 1 isoform X1 [K06067; EC 3.5.1.98]
  HDAC2 (120243735): LOW QUALITY PROTEIN: histone deacetylase 2 [K06067; EC 3.5.1.98]
  IRS2 (120228369): insulin receptor substrate 2 [K07187]
  PRKAA2 (120236224): 5'-AMP-activated protein kinase catalytic subunit alpha-2 [K07198; EC 2.7.11.31]
  PRKAA1 (120239782): 5'-AMP-activated protein kinase catalytic subunit alpha-1 isoform X1 [K07198; EC 2.7.11.31]
  120224384: LOW QUALITY PROTEIN: 5'-AMP-activated protein kinase subunit beta-1-like [K07199]
  PRKAB2 (120225881): 5'-AMP-activated protein kinase subunit beta-2 isoform X1 [K07199]
  PRKAB1 (120242646): 5'-AMP-activated protein kinase subunit beta-1 [K07199]
  PRKAG1 (120223005): 5'-AMP-activated protein kinase subunit gamma-1 isoform X1 [K07200]
  PRKAG2 (120230933): 5'-AMP-activated protein kinase subunit gamma-2 isoform X1 [K07200]
  PRKAG3 (120232431): 5'-AMP-activated protein kinase subunit gamma-3 isoform X1 [K07200]
  FOXO1 (120234298): forkhead box protein O1 [K07201]
  MTOR (120233604): serine/threonine-protein kinase mTOR [K07203; EC 2.7.11.1]
  RPTOR (120228136): regulatory associated protein of mTOR [K07204]
  KRAS (120223531): GTPase KRas [K07827]
  NRAS (120243068): GTPase NRas [K07828]
  FOXA2 (120225739): forkhead box protein A2, hepatocyte nuclear factor 3-beta [K08035]
  ADCY1 (120238897): adenylate cyclase type 1 [K08041; EC 4.6.1.1]
  ADCY2 (120225093): adenylate cyclase type 2 [K08042; EC 4.6.1.1]
  ADCY3 (120235801): LOW QUALITY PROTEIN: adenylate cyclase type 3 [K08043; EC 4.6.1.1]
  ADCY4 (120247005): adenylate cyclase type 4 [K08044; EC 4.6.1.1]
  ADCY5 (120237362): adenylate cyclase type 5 isoform X1 [K08045; EC 4.6.1.1]
  ADCY6 (120223032): adenylate cyclase type 6 isoform X1 [K08046; EC 4.6.1.1]
  ADCY7 (120238226): adenylate cyclase type 7 isoform X1 [K08047; EC 4.6.1.1]
  ADCY8 (120221853): adenylate cyclase type 8 [K08048; EC 4.6.1.1]
  ADCY9 (120236476): adenylate cyclase type 9 [K08049; EC 4.6.1.1]
  ATG5 (120235232): autophagy protein 5 isoform X1 [K08339]
  FOXO3 (120235194): forkhead box protein O3 [K09408]
  CRYAB (120229894): alpha-crystallin B chain [K09542]
  SIRT1 (120232500): NAD-dependent protein deacetylase sirtuin-1 isoform X1 [K11411; EC 2.3.1.286]
  IRS1 (120249142): insulin receptor substrate 1 [K16172]
  AKT1S1 (120240444): proline-rich AKT1 substrate 1 [K16184]
  120223687: insulin receptor substrate 3 [K17445]
  IRS4 (120232651): insulin receptor substrate 4 [K17446]
  EIF4EBP2 (120232494): eukaryotic translation initiation factor 4E-binding protein 2 [K18644]

The pathway described above: Longevity regulating pathway - multiple species - Hyaena hyaena (striped hyena)
KEGG pathway hhv04213
Class: Organismal Systems > Aging

Aging is a complex process of accumulation of molecular, cellular, and organ damage, leading to loss of function and increased vulnerability to disease and death. Despite the complexity of aging, recent work has shown that dietary restriction (DR) and genetic down-regulation of nutrient-sensing pathways, namely IIS (insulin/insulin-like growth factor signalling) and TOR (target-of- rapamycin) can substantially increase healthy life span of laboratory model organisms. These nutrient signaling pathways are conserved in various organisms. In worms, flies, and mammals, DR reduces signalling through IIS/TOR pathways, deactivating the PI3K/Akt/TOR intracellular signalling cascade and consequently activating the antiaging FOXO family transcription factor(s). In yeast, the effects of DR on life- span extension are associated with reduced activities of the TOR/Sch9 and Ras/PKA pathways and require the serine-threonine kinase Rim15 and transcription factors Gis1 and Msn2/4. These transcription factors (FOXO, DAF-16, Gis1, and Msn2/4) transactivate genes involved in resistance to oxidative stress, energy metabolism, DNA damage repair, glucose metabolism, autophagy and protection of proteins by chaperones.
